MapMan bin: Lipid metabolism > phytosterol biosynthesis > plant sterol pathway > sterol delta14 reductase
Species: Schrenkiella parvula
Database: MapMan bin assignment (PLAZA 5.0)
Identifier: 5.5.1.3
Parent bin: Lipid metabolism > phytosterol biosynthesis > plant sterol pathway

Genes assigned to this bin (1):
- Sp5g09390
